BCO1
Organism: Homo sapiens
Evidence: text mining, prediction, high-throughput screens or automatic expansion of pathway diagrams; not curated as such by hand
Identifier: Q9HAY6
Protein name: Beta,beta-carotene 15,15'-dioxygenase

Text-mined or predicted regulation:
1. ISX (Intestine-specific homeobox) induces transcription of BCO1 [ExTRI; PMID 23393141]
2. MEF2A (Myocyte-specific enhancer factor 2A) induces transcription of BCO1 [ExTRI, GEREDB; PMID 16504037]
3. THRA (Thyroid hormone receptor alpha) induces transcription of BCO1 [ExTRI; PMID 23327966]
4. Transcription factors without a cited paper, each regulates transcription of BCO1: CEBPA, CTCF, EGR1, ESR1, FOS, FOXA1, GATA3, MITF, STAT1, TFAP2C [PAZAR, DoRothEA confidence D]